MapMan bin: not assigned > no ontology > S RNA-binding domain-containing protein
Species: Eucalyptus grandis
Database: MapMan bin assignment (MapMan 3, Phytozome 201)
Identifier: 35.1.14
Parent bin: not assigned > no ontology

Genes assigned to this bin (2):
- XM_030633897.1
- XM_030651610.1
